Organism: Geovibrio thiophilus. Proteins placed by automatic annotation (unreviewed entries).

Sub-pathway: malonyl-CoA from acetyl-CoA
Step 1 of 1: biotin carboxylase (EC 6.3.4.14). Genes: accC (EP073_09475, A0A3R5XY52), accC (EP073_12910, A0A3R6AZR0)
  N(6)-biotinyl-L-lysyl-[protein] + hydrogencarbonate + ATP = N(6)-carboxybiotinyl-L-lysyl-[protein] + ADP + phosphate + H(+) [RHEA:13501]
Step 1 of 1: acetyl-CoA carboxytransferase (EC 2.1.3.15). Genes: accA (EP073_05540, A0A410JXV2), accD (EP073_09010, A0A410JZE1)
  N(6)-carboxybiotinyl-L-lysyl-[protein] + acetyl-CoA = N(6)-biotinyl-L-lysyl-[protein] + malonyl-CoA [RHEA:54728]

Pathway: malonyl-CoA biosynthesis (lipid metabolism) in Geovibrio thiophilus.
